Pentose phosphate pathway - Mycolicibacterium goodii
KEGG pathway mgo00030
Organism: Mycolicibacterium goodii (Prokaryotes > Bacteria > Actinomycetota > Mycolicibacterium)
The steps and any description are KEGG's general ones. This genome's genes are matched to them by orthology.
Class: Metabolism > Carbohydrate metabolism

[Pentose phosphate pathway (Pentose phosphate cycle) (module M00004, complete in this genome)]
1) beta-D-Glucose 6-phosphate => D-Glucono-1,5-lactone 6-phosphate. beta-D-Glucose 6-phosphate + NADP+ <=> D-Glucono-1,5-lactone 6-phosphate + NADPH + H+ (R02736, EC 1.1.1.363, 1.1.1.49). Catalysed by glucose-6-phosphate 1-dehydrogenase: AFA91_08400, AFA91_17085, AFA91_24305. Alternatively: beta-D-Glucose 6-phosphate + NAD+ <=> D-Glucono-1,5-lactone 6-phosphate + NADH + H+ (R10907, EC 1.1.1.363). Catalysed by glucose-6-phosphate 1-dehydrogenase: AFA91_08400, AFA91_17085, AFA91_24305.
2) D-Glucono-1,5-lactone 6-phosphate => 6-Phospho-D-gluconate. D-Glucono-1,5-lactone 6-phosphate + H2O <=> 6-Phospho-D-gluconate (R02035, EC 3.1.1.31). Catalysed by 6-phosphogluconolactonase: AFA91_24315.
3) 6-Phospho-D-gluconate => D-Ribulose 5-phosphate. 6-Phospho-D-gluconate + NADP+ <=> D-Ribulose 5-phosphate + CO2 + NADPH + H+ (R01528, EC 1.1.1.44). Catalysed by 6-phosphogluconate dehydrogenase: AFA91_06790, AFA91_17080, AFA91_21720. Alternatively: 6-Phospho-D-gluconate + NAD+ <=> D-Ribulose 5-phosphate + CO2 + NADH + H+ (R10221, EC 1.1.1.343). Catalysed by 6-phosphogluconate dehydrogenase: AFA91_06790, AFA91_17080, AFA91_21720.
4) D-Ribulose 5-phosphate <=> D-Xylulose 5-phosphate (R01529, EC 5.1.3.1). Catalysed by ribulose-phosphate 3-epimerase: AFA91_21855, AFA91_24455.
5) From the product of step 3: D-Ribulose 5-phosphate <=> D-Ribose 5-phosphate. D-Ribose 5-phosphate <=> D-Ribulose 5-phosphate (R01056, EC 5.3.1.6). Catalysed by ribose 5-phosphate isomerase B: AFA91_05900, AFA91_17115, AFA91_23520, AFA91_26620.
6) D-Ribose 5-phosphate + D-Xylulose 5-phosphate <=> Sedoheptulose 7-phosphate + D-Glyceraldehyde 3-phosphate. Sedoheptulose 7-phosphate + D-Glyceraldehyde 3-phosphate <=> D-Ribose 5-phosphate + D-Xylulose 5-phosphate (R01641, EC 2.2.1.1). Catalysed by transketolase: AFA91_16080, AFA91_16085, AFA91_24295.
7) Sedoheptulose 7-phosphate + D-Glyceraldehyde 3-phosphate <=> D-Erythrose 4-phosphate + D-Fructose 6-phosphate (R08575, EC 2.2.1.2). Catalysed by transaldolase: AFA91_24300.
8) D-Erythrose 4-phosphate + D-Xylulose 5-phosphate <=> D-Fructose 6-phosphate + D-Glyceraldehyde 3-phosphate. D-Fructose 6-phosphate + D-Glyceraldehyde 3-phosphate <=> D-Erythrose 4-phosphate + D-Xylulose 5-phosphate (R01067, EC 2.2.1.1). Catalysed by transketolase: AFA91_16080, AFA91_16085, AFA91_24295.
9) D-Fructose 6-phosphate <=> alpha-D-Glucose 6-phosphate. alpha-D-Glucose 6-phosphate <=> D-Fructose 6-phosphate (R13199, EC 5.3.1.9). Catalysed by glucose-6-phosphate isomerase: AFA91_12970.
10) alpha-D-Glucose 6-phosphate <=> beta-D-Glucose 6-phosphate (R02739, EC 5.3.1.9). Catalysed by glucose-6-phosphate isomerase: AFA91_12970.

[Entner-Doudoroff pathway, glucose-6P => glyceraldehyde-3P + pyruvate (module M00008, complete in this genome)]
1) beta-D-Glucose 6-phosphate => D-Glucono-1,5-lactone 6-phosphate. Reaction R02736 (AFA91_08400, AFA91_17085, AFA91_24305), as in step 1 of module M00004.
2) D-Glucono-1,5-lactone 6-phosphate => 6-Phospho-D-gluconate. Reaction R02035 (AFA91_24315), as in step 2 of module M00004.
3) 6-Phospho-D-gluconate => 2-Dehydro-3-deoxy-6-phospho-D-gluconate. 6-Phospho-D-gluconate <=> 2-Dehydro-3-deoxy-6-phospho-D-gluconate + H2O (R02036, EC 4.2.1.12). Catalysed by phosphogluconate dehydratase: AFA91_08395.
4) 2-Dehydro-3-deoxy-6-phospho-D-gluconate <=> D-Glyceraldehyde 3-phosphate + Pyruvate (R05605, EC 4.1.2.14). Catalysed by 2-dehydro-3-deoxyphosphogluconate aldolase / (4S)-4-hydroxy-2-oxoglutarate aldolase: AFA91_08390, AFA91_21020.

[Formaldehyde assimilation, ribulose monophosphate pathway (module M00345, partly present)]
1) D-Ribulose 5-phosphate + Formaldehyde <=> D-arabino-Hex-3-ulose 6-phosphate. Reaction R05338. No gene is listed for this step.
2) D-arabino-Hex-3-ulose 6-phosphate <=> D-Fructose 6-phosphate. Reaction R05339. No gene is listed for this step.
3) D-Fructose 6-phosphate => D-Fructose 1,6-bisphosphate. ATP + D-Fructose 6-phosphate <=> ADP + D-Fructose 1,6-bisphosphate (R00756, EC 2.7.1.11). Catalysed by ATP-dependent phosphofructokinase / diphosphate-dependent phosphofructokinase: AFA91_27700.
4) D-Fructose 1,6-bisphosphate <=> D-Glyceraldehyde 3-phosphate. D-Fructose 1,6-bisphosphate <=> Glycerone phosphate + D-Glyceraldehyde 3-phosphate (R01068, EC 4.1.2.13). Catalysed by fructose-bisphosphate aldolase, class I: AFA91_22270; fructose-bisphosphate aldolase, class II: AFA91_01650, AFA91_09545.

[Further reactions]
D-Ribose 5-phosphate <=> 5-Phospho-alpha-D-ribose 1-diphosphate. ATP + D-Ribose 5-phosphate <=> AMP + 5-Phospho-alpha-D-ribose 1-diphosphate (R01049, EC 2.7.6.1). Catalysed by ribose-phosphate pyrophosphokinase: AFA91_13570.
2-Dehydro-3-deoxy-D-gluconate => 2-Dehydro-3-deoxy-6-phospho-D-gluconate. ATP + 2-Dehydro-3-deoxy-D-gluconate <=> ADP + 2-Dehydro-3-deoxy-6-phospho-D-gluconate (R01541, EC 2.7.1.45). Catalysed by 2-dehydro-3-deoxygluconokinase: AFA91_21035, AFA91_25325.
D-Xylulose 5-phosphate => D-Glyceraldehyde 3-phosphate. D-Xylulose 5-phosphate + Orthophosphate <=> Acetyl phosphate + D-Glyceraldehyde 3-phosphate + H2O (R01621, EC 4.1.2.9). Catalysed by xylulose-5-phosphate/fructose-6-phosphate phosphoketolase: AFA91_21825.
D-Fructose 6-phosphate <=> D-Fructose 1,6-bisphosphate. Diphosphate + D-Fructose 6-phosphate <=> Orthophosphate + D-Fructose 1,6-bisphosphate (R00764, EC 2.7.1.90). Catalysed by ATP-dependent phosphofructokinase / diphosphate-dependent phosphofructokinase: AFA91_27700.
D-Fructose 1,6-bisphosphate => D-Fructose 6-phosphate. D-Fructose 1,6-bisphosphate + H2O <=> D-Fructose 6-phosphate + Orthophosphate (R00762, EC 3.1.3.11). Catalysed by fructose-1,6-bisphosphatase II: AFA91_14430; fructose-bisphosphatase: AFA91_29330.
alpha-D-Glucose 6-phosphate <=> beta-D-Fructose 6-phosphate (R02740, EC 5.3.1.9). Catalysed by glucose-6-phosphate isomerase: AFA91_12970.
D-Gluconic acid => 6-Phospho-D-gluconate. ATP + D-Gluconic acid <=> ADP + 6-Phospho-D-gluconate (R01737, EC 2.7.1.12). Catalysed by gluconokinase: AFA91_09255.
D-Ribose <=> D-Ribose 5-phosphate. ATP + D-Ribose <=> ADP + D-Ribose 5-phosphate (R01051, EC 2.7.1.15). Catalysed by ribokinase: AFA91_17500.
alpha-D-Ribose 1-phosphate <=> D-Ribose 5-phosphate (R01057, EC 5.4.2.2). Catalysed by phosphoglucomutase: AFA91_28465.
2-Deoxy-D-ribose 5-phosphate <=> D-Glyceraldehyde 3-phosphate. 2-Deoxy-D-ribose 5-phosphate <=> D-Glyceraldehyde 3-phosphate + Acetaldehyde (R01066, EC 4.1.2.4). Catalysed by deoxyribose-phosphate aldolase: AFA91_00660, AFA91_24355.
Deoxyribose <=> 2-Deoxy-D-ribose 5-phosphate. 2-Deoxy-D-ribose 5-phosphate + ADP <=> Deoxyribose + ATP (R02750, EC 2.7.1.15). Catalysed by ribokinase: AFA91_17500.

[Modules complete in this genome]
Pentose phosphate pathway (Pentose phosphate cycle) (M00004)
PRPP biosynthesis, ribose-5P => PRPP (M00005)
Pentose phosphate pathway, oxidative phase, glucose-6P => ribulose-5P (M00006)
Pentose phosphate pathway, non-oxidative phase, fructose-6P => ribose-5P (M00007)
Entner-Doudoroff pathway, glucose-6P => glyceraldehyde-3P + pyruvate (M00008)
